One subsystem of EMBL GEMs Nocardia nova SH22a, a genome-scale metabolic model of Nocardia nova SH22a: 9 reactions and 4 genes.
The model file names no subsystems; reactions are grouped by the subsystem or pathway that their identifiers have in BiGG, VMH, KEGG or MetaCyc, so a group may be only a fragment of its pathway.

reaction | equation | compartment | EC | gene rule | PMID
Murein D,D-carboxypeptidase (murein5p3p) (periplasm) | H2O + Two linked disacharide pentapeptide and tripeptide murein units (uncrosslinked, middle of chain) => D-Alanine + Two linked disacharide tetrapeptide and tripeptide murein units (uncrosslinked, middle of chain) | periplasm | 3.4.16.4 | WP_081769090.1 | -
Murein L,D-carboxypeptidase (murein4p3p) (periplasm) | H2O + Two linked disacharide tetrapeptide and tripeptide murein units (uncrosslinked, middle of chain) => D-Alanine + Two linked disacharide tripeptide murein units (uncrosslinked, middle of chain) | periplasm | 3.4.17.13 | - | -
Murein polymerizing transglycosylase | 2 Undecaprenyl-diphospho-N-acetylmuramoyl-(N-acetylglucosamine)-L-ala-D-glu-meso-2,6-diaminopimeloyl-D-ala-D-ala [cytosol] => 2 H+ [cytosol] + 2 Undecaprenyl diphosphate [cytosol] + Two linked disacharide pentapeptide murein units (uncrosslinked, middle of chain) [periplasm] | several | - | WP_025353537.1 | -
Murein crosslinking transpeptidase 1A:(A2pm->D-ala) (periplasm) | Two linked disacharide pentapeptide murein units (uncrosslinked, middle of chain) => D-Alanine + Two disacharide linked murein units, pentapeptide crosslinked tetrapeptide (A2pm->D-ala) (middle of chain) | periplasm | - | WP_025346410.1 or WP_025351684.1 | -
Murein D,D-carboxypeptidase (murein5px4p) (periplasm) | H2O + Two disacharide linked murein units, pentapeptide crosslinked tetrapeptide (A2pm->D-ala) (middle of chain) => D-Alanine + Two disacharide linked murein units, tetrapeptide corsslinked tetrapeptide (A2pm->D-ala) (middle of chain) | periplasm | 3.4.16.4 | WP_081769090.1 | -
Murein crosslinking transpeptidase 1B:(A2pm->A2pm) (periplasm) | Two linked disacharide pentapeptide murein units (uncrosslinked, middle of chain) => D-Alanyl-D-alanine + Two disacharide linked murein units, pentapeptide corsslinked tripeptide (A2pm->A2pm) (middle of chain) | periplasm | - | WP_025346410.1 or WP_025351684.1 | -
Murein D,D-carboxypeptidase (murein5p5p) (periplasm) | H2O + Two linked disacharide pentapeptide murein units (uncrosslinked, middle of chain) => D-Alanine + Two linked disacharide pentapeptide and tetrapeptide murein units (uncrosslinked, middle of chain) | periplasm | 3.4.16.4 | WP_081769090.1 | -
Murein D,D-carboxypeptidase (murein5p4p) (periplasm) | H2O + Two linked disacharide pentapeptide and tetrapeptide murein units (uncrosslinked, middle of chain) => D-Alanine + Two linked disacharide tetrapeptide murein units (uncrosslinked, middle of chain) | periplasm | 3.4.16.4 | WP_081769090.1 | -
Murein L,D-carboxypeptidase (murein4p4p) (periplasm) | H2O + Two linked disacharide tetrapeptide murein units (uncrosslinked, middle of chain) => D-Alanine + Two linked disacharide tetrapeptide and tripeptide murein units (uncrosslinked, middle of chain) | periplasm | 3.4.17.13 | - | -

Genes: WP_025346410.1, WP_025351684.1, WP_081769090.1, WP_025353537.1

Subsystem: Murein Biosynthesis